Glycolysis in Bacillus manliponensis

Class: Carbohydrate degradation. Proteins placed by automatic annotation (unreviewed entries).

Sub-pathway: D-glyceraldehyde 3-phosphate and glycerone phosphate from D-glucose
Step 2 of 4: glucose-6-phosphate isomerase (EC 5.3.1.9). Genes: pgi (BAMA_18145, A0A073JSD9)
  alpha-D-glucose 6-phosphate = beta-D-fructose 6-phosphate [RHEA:11816]
Step 3 of 4: 6-phosphofructokinase (EC 2.7.1.11). Genes: pfkA (BAMA_02370, A0A073JVB8)
  beta-D-fructose 6-phosphate + ATP = beta-D-fructose 1,6-bisphosphate + ADP + H(+) [RHEA:16109]

Sub-pathway: D-glyceraldehyde 3-phosphate from glycerone phosphate
Step 1 of 1: triose-phosphate isomerase (EC 5.3.1.1). Genes: tpiA (BAMA_00445, A0A073K449)
  D-glyceraldehyde 3-phosphate = dihydroxyacetone phosphate [RHEA:18585]

Sub-pathway: pyruvate from D-glyceraldehyde 3-phosphate
Step 2 of 5: phosphoglycerate kinase (EC 2.7.2.3). Genes: pgk (BAMA_00450, A0A073K3U9)
  (2R)-3-phosphoglycerate + ATP = (2R)-3-phospho-glyceroyl phosphate + ADP [RHEA:14801]
Step 3 of 5: phosphoglycerate mutase (2,3-diphosphoglycerate-dependent) (EC 5.4.2.11); phosphoglycerate mutase (2,3-diphosphoglycerate-independent) (EC 5.4.2.12). Genes: gpmI (BAMA_00440, A0A073K1Q8)
  (2R)-2-phosphoglycerate = (2R)-3-phosphoglycerate [RHEA:15901]
Step 4 of 5: phosphopyruvate hydratase (EC 4.2.1.11). Genes: eno (BAMA_00435, A0A073KG31)
  (2R)-2-phosphoglycerate = phosphoenolpyruvate + H2O [RHEA:10164]
Step 5 of 5: pyruvate kinase (EC 2.7.1.40). Genes: BAMA_02375 (A0A073JXF5)
  pyruvate + ATP = phosphoenolpyruvate + ADP + H(+) [RHEA:18157]
